One subsystem of AGORA2 Anaerotruncus colihominis ERR1022453, a genome-scale metabolic model of Anaerotruncus colihominis ERR1022453, version 2.01: 8 reactions and 8 genes.

- D-ribulose 5-phosphate(2-) <=> D-Arabinose 5-phosphate in the cytosol. arabinose-5-phosphate isomerase (EC 5.3.1.13), encoded by ERR1022453.contigs.RAST.CDS.857 or ERR1022453.contigs.RAST.CDS.2812.
- L-arabinitol + NADP+ <=> L-arabinose + H+ + NADPH in the cytosol. L-arabinitol:NADP oxidoreductase (EC 1.1.1.21), encoded by ERR1022453.contigs.RAST.CDS.2252.
- D-Altronate => 2-Dehydro-3-deoxy-D-gluconate + H2O in the cytosol. altronate hydrolase (EC 4.2.1.7), no gene assigned.
- 2-Dehydro-3-deoxy-D-gluconate + ATP => 2-Dehydro-3-deoxy-D-gluconate 6-phosphate + ADP + H+ in the cytosol. 2-dehydro-3-deoxygluconokinase (EC 2.7.1.178, 2.7.1.45), encoded by ERR1022453.contigs.RAST.CDS.1058 or ERR1022453.contigs.RAST.CDS.564.
- D-Galacturonate <=> D-Tagaturonate in the cytosol. glucuronate isomerase (D-galacturonate) (EC 5.3.1.12), no gene assigned.
- D-Altronate + NAD+ <=> H+ + NADH + D-Tagaturonate in the cytosol. tagaturonate reductase (EC 1.1.1.58), no gene assigned.
- D-Mannonate + NAD+ <=> D-Fructuronate + H+ + NADH in the cytosol. Mannonate oxidoreductase (EC 1.1.1.57), encoded by ERR1022453.contigs.RAST.CDS.1074.
- L-Ribulose 5-phosphate <=> D-xylulose 5-phosphate(2-) in the cytosol. L-ribulose-phosphate 4-epimerase (EC 5.1.3.4), encoded by ERR1022453.contigs.RAST.CDS.2108 or ERR1022453.contigs.RAST.CDS.4011.

Subsystem: Pentose and glucuronate interconversions